AGORA2 Lachnospiraceae nov ERR2230050, a genome-scale metabolic model of Lachnospiraceae nov ERR2230050: subsystems with one or two reactions
Reactions are grouped by the subsystem they have in other AGORA2 strains.

1. Alanyl Aminopeptidase (Cys-Gly), EC 3.4.11.1, 3.4.11.2, 3.4.11.23, 3.4.13.-, 3.4.13.18
   L-cysteinylglycine + H2O -> L-cysteine + Glycine  (cytoplasm)
   Genes: ERR2230050.contigs.RAST.CDS.1474 or ERR2230050.contigs.RAST.CDS.1890 or ERR2230050.contigs.RAST.CDS.4892 or ERR2230050.contigs.RAST.CDS.3767
2. Gamma-glutamyltransferase, EC 2.3.2.2
   L-cysteinylglycine + L-glutamate -> Reduced glutathione + H2O  (cytoplasm)
Subsystem: Glutathione metabolism

1. biotin-carboxyl-carrier-protein:carbon-dioxide ligase (ADP-forming)
   Holocarboxylase (biotin covalent bound to Lys residue of apoC) + ATP + Bicarbonate -> ADP + Carboxybiotin-carboxyl-carrier protein + H+ + phosphate  (cytoplasm)
   Genes: ERR2230050.contigs.RAST.CDS.3725 and ERR2230050.contigs.RAST.CDS.5060 and ERR2230050.contigs.RAST.CDS.5062 and unknown gene
2. Biotin synthase, EC 2.8.1.6
   S-Adenosyl-L-methionine + Dethiobiotin + Sulfur -> Biotin + 5-Deoxyadenosine + H+ + L-methionine  (cytoplasm)
   Genes: ERR2230050.contigs.RAST.CDS.1106 or ERR2230050.contigs.RAST.CDS.1107
Subsystem: Biotin metabolism

1. 4-carboxymuconolactone decarboxylase, EC 4.1.1.44
   2-Carboxy-2,5-dihydro-5-oxofuran-2-acetate + H+ -> 5-Oxo-4,5-dihydrofuran-2-acetate + CO2  (cytoplasm)
   Genes: ERR2230050.contigs.RAST.CDS.4240
Subsystem: Benzoate degradation

1. Glucose-1-Phosphate Thymidylyltransferase, EC 2.7.7.24
   dTTP + D-Glucose 1-phosphate + H+ -> dTDP-glucose(2-) + Diphosphate  (cytoplasm)
   Genes: ERR2230050.contigs.RAST.CDS.4917
2. DTDPglucose 4, 6-Dehydratase, EC 4.2.1.46
   dTDP-glucose(2-) -> dTDP-4-dehydro-6-deoxy-alpha-D-glucose(2-) + H2O  (cytoplasm)
   Genes: ERR2230050.contigs.RAST.CDS.5528 or ERR2230050.contigs.RAST.CDS.4918
Subsystem: Nucleotide sugar metabolism

1. Glutamyl-tRNA synthetase, EC 6.1.1.17
   ATP + L-glutamate + tRNA (Glu) -> AMP + L-Glutamyl-tRNA(Glu) + Diphosphate  (cytoplasm)
   Genes: ERR2230050.contigs.RAST.CDS.2963
Subsystem: tRNA Charging

1. isochorismatase, EC 3.3.2.1
   H2O + Isochorismate -> 2,3-Dihydro-2,3-dihydroxybenzoate + Pyruvate  (cytoplasm)
   Genes: ERR2230050.contigs.RAST.CDS.2833 or ERR2230050.contigs.RAST.CDS.2860
2. Isochorismate pyruvate-lyase (salicylate-forming), EC 4.1.99.-
   Isochorismate -> Pyruvate + Salicylic acid, o-Hydroxybenzoic acid  (cytoplasm)
   Genes: ERR2230050.contigs.RAST.CDS.1791
Subsystem: Biosynthesis of siderophore group nonribosomal peptides

1. Isopentenyl-Diphosphate D-Isomerase, EC 5.3.3.2
   Isopentenyl diphosphate <-> Dimethylallyl diphosphate  (cytoplasm)
   Genes: ERR2230050.contigs.RAST.CDS.1555
Subsystem: Squalene and cholesterol synthesis

1. Spore photoproduct lyase (EC 4.1.99.-)
   2-Methylnaphthalene + Fumarate -> Naphthyl-2-methyl-succinic acid  (cytoplasm)
   Genes: ERR2230050.contigs.RAST.CDS.1791
2. Acetyl-CoA:acetoacetyl-CoA transferase, alpha subunit (EC 2.8.3.8), EC 2.8.3.-
   Naphthyl-2-methyl-succinic acid + Succinyl-CoA <-> Naphthyl-2-methyl-succinyl-CoA + Succinate  (cytoplasm)
   Genes: ERR2230050.contigs.RAST.CDS.1699 and (ERR2230050.contigs.RAST.CDS.739 or ERR2230050.contigs.RAST.CDS.1699)
Subsystem: Naphthalene degradation

1. Inorganic Diphosphatase, EC 3.6.1.1
   H2O + Diphosphate -> H+ + 2 phosphate  (cytoplasm)
   Genes: ERR2230050.contigs.RAST.CDS.2917 or ERR2230050.contigs.RAST.CDS.3375
Subsystem: Oxidative phosphorylation

1. RE1944, EC 2.3.1.65
   ATP + Lipoate <-> lipoyl-AMP(1-) + Diphosphate  (cytoplasm)
   Genes: ERR2230050.contigs.RAST.CDS.5891
Subsystem: Lipoate metabolism

1. Selenophosphate Synthase, EC 2.7.9.3
   ATP + H2O + Selenide -> AMP + phosphate + Selenophosphate  (cytoplasm)
   Genes: ERR2230050.contigs.RAST.CDS.1774
Subsystem: Selenoamino acid metabolism

1. Superoxide Dismutase, EC 1.15.1.1
   2 H+ + 2 superoxide -> Hydrogen peroxide + O2  (cytoplasm)
   Genes: ERR2230050.contigs.RAST.CDS.3133
2. hydrogen peroxide reductase (thioredoxin), EC 1.11.1.7
   Hydrogen peroxide + Reduced thioredoxin -> 2 H2O + Oxidized thioredoxin  (cytoplasm)
   Genes: ERR2230050.contigs.RAST.CDS.5028 or ERR2230050.contigs.RAST.CDS.1775 or ERR2230050.contigs.RAST.CDS.4971
Subsystem: ROS detoxification

1. Peptide-methionine thioredoxin-disulfide S-oxidoreductase
   H2O + Peptide-L-methionine + Oxidized thioredoxin <-> Peptide-L-methionine (R)-S-oxide + Reduced thioredoxin  (cytoplasm)
   Genes: ERR2230050.contigs.RAST.CDS.2505
Subsystem: Others

1. Thioredoxin reductase (EC 1.8.1.9)
   H+ + NADPH + Oxidized thioredoxin <-> NADP+ + Reduced thioredoxin  (cytoplasm)
   Genes: ERR2230050.contigs.RAST.CDS.3065 or ERR2230050.contigs.RAST.CDS.124 or ERR2230050.contigs.RAST.CDS.5027
Subsystem: Sulfur metabolism